Pyrimidine metabolism - Roseimaritima ulvae
KEGG pathway rul00240
Organism: Roseimaritima ulvae (Prokaryotes > Bacteria > Planctomycetota > Roseimaritima)
Projected from a reference pathway through KEGG orthologs, so not all of it need apply to this organism.
Class: Metabolism > Nucleotide metabolism

[Pyrimidine ribonucleotide biosynthesis, UMP => UDP/UTP,CDP/CTP (module M00052, complete in this genome)]
Step 1: UMP <=> UDP. ATP + UMP <=> ADP + UDP (R00158, EC 2.7.4.22). Catalysed by uridylate kinase: pyrH (UC8_57220).
Step 2: UDP <=> UTP. ATP + UDP <=> ADP + UTP (R00156, EC 2.7.4.6). Catalysed by nucleoside-diphosphate kinase: ndk (UC8_36410).
Step 3: UTP => CTP. ATP + UTP + Ammonia <=> ADP + Orthophosphate + CTP (R00571, EC 6.3.4.2). Catalysed by CTP synthase: pyrG (UC8_53600). Alternatively: ATP + UTP + L-Glutamine + H2O <=> ADP + Orthophosphate + CTP + L-Glutamate (R00573, EC 6.3.4.2). Catalysed by CTP synthase: pyrG.
Step 4: CTP <=> CDP. ATP + CDP <=> ADP + CTP (R00570, EC 2.7.4.6). Catalysed by nucleoside-diphosphate kinase: ndk.

[De novo pyrimidine biosynthesis, glutamine (+ PRPP) => UMP (module M00051, partly present)]
Step 1: L-Glutamine => Carbamoyl phosphate. 2 ATP + L-Glutamine + HCO3- + H2O <=> 2 ADP + Orthophosphate + L-Glutamate + Carbamoyl phosphate (R00575, EC 6.3.5.5). Catalysed by carbamoyl-phosphate synthase large subunit: carB (UC8_20620); carbamoyl-phosphate synthase small subunit: carA (UC8_44330).
Step 2: Carbamoyl phosphate => N-Carbamoyl-L-aspartate. Carbamoyl phosphate + L-Aspartate <=> Orthophosphate + N-Carbamoyl-L-aspartate (R01397, EC 2.1.3.2). Catalysed by aspartate carbamoyltransferase catalytic subunit: pyrB_2 (UC8_48450), pyrB_1 (UC8_11690).
Step 3: N-Carbamoyl-L-aspartate <=> (S)-Dihydroorotate. (S)-Dihydroorotate + H2O <=> N-Carbamoyl-L-aspartate (R01993, EC 3.5.2.3). Catalysed by dihydroorotase: pyrC_2 (UC8_48460), pyrC_1 (UC8_07110).
Step 4: (S)-Dihydroorotate <=> Orotate. (S)-Dihydroorotate + Fumarate <=> Orotate + Succinate (R01867, EC 1.3.98.1). Catalysed by dihydroorotate dehydrogenase (fumarate): pyrDB (UC8_16580), UC8_27550. Alternatively: (S)-Dihydroorotate + NAD+ <=> Orotate + H+ + NADH (R01869, EC 1.3.1.14). Catalysed by dihydroorotate dehydrogenase electron transfer subunit: pyrK (UC8_56120); dihydroorotate dehydrogenase (NAD+) catalytic subunit: pyrD (UC8_27490).
Step 5: Orotate + 5-Phospho-alpha-D-ribose 1-diphosphate <=> Orotidine 5'-phosphate. Orotidine 5'-phosphate + Diphosphate <=> Orotate + 5-Phospho-alpha-D-ribose 1-diphosphate (R01870, EC 2.4.2.10). Catalysed by orotate phosphoribosyltransferase: pyrE (UC8_55460).
Step 6: Orotidine 5'-phosphate => UMP. Orotidine 5'-phosphate <=> UMP + CO2 (R00965, EC 4.1.1.23). Catalysed by orotidine-5'-phosphate decarboxylase: UC8_27720.

[Pyrimidine deoxyribonucleotide biosynthesis, UDP => dTTP (module M00938, partly present)]
Step 1: UDP => dUDP. dUDP + Thioredoxin disulfide + H2O <=> Thioredoxin + UDP (R02018, EC 1.17.4.1). Catalysed by ribonucleoside-diphosphate reductase alpha chain: nrdJ (UC8_23680).
Step 2: dUDP <=> dUTP. ATP + dUDP <=> ADP + dUTP (R02331, EC 2.7.4.6). Catalysed by nucleoside-diphosphate kinase: ndk.
Step 3: dUTP => dUMP. Reaction R02100. No gene is listed for this step.
Step 4: dUMP => dTMP. dUMP + 5,10-Methylenetetrahydrofolate <=> Dihydrofolate + dTMP (R02101, EC 2.1.1.45). Catalysed by thymidylate synthase: thyA (UC8_41990).
Step 5: dTMP => dTDP. ATP + dTMP <=> ADP + dTDP (R02094, EC 2.7.4.9). Catalysed by dTMP kinase: tmk (UC8_36850).
Step 6: dTDP <=> dTTP. ATP + dTDP <=> ADP + dTTP (R02093, EC 2.7.4.6). Catalysed by nucleoside-diphosphate kinase: ndk.

[Deoxyribonucleotide biosynthesis, ADP/GDP/CDP/UDP => dATP/dGTP/dCTP/dUTP (module M00053, partly present)]
Step 1: ADP => dADP. dADP + Thioredoxin disulfide + H2O <=> Thioredoxin + ADP (R02017, EC 1.17.4.1). Catalysed by ribonucleoside-diphosphate reductase alpha chain: nrdJ.
Step 2: dADP => dATP. ATP + dADP <=> ADP + dATP (R01137, EC 2.7.4.6). Catalysed by nucleoside-diphosphate kinase: ndk.
Step 3: New starting compound: GDP => dGDP. dGDP + Thioredoxin disulfide + H2O <=> GDP + Thioredoxin (R02019, EC 1.17.4.1). Catalysed by ribonucleoside-diphosphate reductase alpha chain: nrdJ.
Step 4: dGDP => dGTP. ATP + dGDP <=> ADP + dGTP (R01857, EC 2.7.4.6). Catalysed by nucleoside-diphosphate kinase: ndk.
Step 5: New starting compound: CDP => dCDP. dCDP + Thioredoxin disulfide + H2O <=> Thioredoxin + CDP (R02024, EC 1.17.4.1). Catalysed by ribonucleoside-diphosphate reductase alpha chain: nrdJ.
Step 6: dCDP <=> dCTP. ATP + dCDP <=> ADP + dCTP (R02326, EC 2.7.4.6). Catalysed by nucleoside-diphosphate kinase: ndk.
Step 7: New starting compound: UDP => dUDP. Reaction R02018 (nrdJ), as in step 1 of module M00938.
Step 8: dUDP <=> dUTP. Reaction R02331 (ndk), as in step 2 of module M00938.

[Further reactions]
- 3-Ureidopropionate => beta-Alanine. 3-Ureidopropionate + H2O <=> beta-Alanine + CO2 + Ammonia (R00905, EC 3.5.1.6). Catalysed by beta-ureidopropionase / N-carbamoyl-L-amino-acid hydrolase: hyuC (UC8_11710).
- (R)-3-Ureidoisobutyrate => (R)-3-Amino-2-methylpropanoate. (R)-3-Ureidoisobutyrate + H2O <=> (R)-3-Amino-2-methylpropanoate + CO2 + Ammonia (R04666, EC 3.5.1.6). Catalysed by beta-ureidopropionase / N-carbamoyl-L-amino-acid hydrolase: hyuC.
- Uracil => UMP. UMP + Diphosphate <=> Uracil + 5-Phospho-alpha-D-ribose 1-diphosphate (R00966, EC 2.4.2.9). Catalysed by uracil phosphoribosyltransferase: upp (UC8_17030).
- UMP => Uridine. UMP + H2O <=> Uridine + Orthophosphate (R00963, EC 3.1.3.5). Catalysed by 5'-nucleotidase: nagD (UC8_46830); 5'/3'-nucleotidase: surE_2 (UC8_42450), surE_1 (UC8_33890).
- Uridine <=> Uracil. Uridine + Orthophosphate <=> Uracil + alpha-D-Ribose 1-phosphate (R01876, EC 2.4.2.2). Catalysed by purine/pyrimidine-nucleoside phosphorylase: UC8_09200.
- dUMP => dUDP. ATP + dUMP <=> ADP + dUDP (R02098, EC 2.7.4.9). Catalysed by dTMP kinase: tmk.
- dUMP => Deoxyuridine. dUMP + H2O <=> Deoxyuridine + Orthophosphate (R02102, EC 3.1.3.5). Catalysed by 5'-nucleotidase: nagD; 5'/3'-nucleotidase: surE_2, surE_1.
- Deoxyuridine <=> Uracil. Deoxyuridine + Orthophosphate <=> Uracil + 2-Deoxy-D-ribose 1-phosphate (R02484, EC 2.4.2.4). Catalysed by thymidine phosphorylase: pdp (UC8_05010).
- dTMP => Thymidine. dTMP + H2O <=> Thymidine + Orthophosphate (R01569, EC 3.1.3.5). Catalysed by 5'-nucleotidase: nagD; 5'/3'-nucleotidase: surE_2, surE_1.
- Thymidine <=> Thymine + 2-Deoxy-D-ribose 1-phosphate. Thymidine + Orthophosphate <=> Thymine + 2-Deoxy-D-ribose 1-phosphate (R01570, EC 2.4.2.2, 2.4.2.4). Catalysed by thymidine phosphorylase: pdp; purine/pyrimidine-nucleoside phosphorylase: UC8_09200.
- dTTP => dTMP. dTTP + H2O <=> dTMP + Diphosphate (R11323, EC 3.6.1.-). Catalysed by nucleoside triphosphate pyrophosphatase: yhdE (UC8_41920).
- UTP => UMP. UTP + H2O <=> UMP + Diphosphate (R00662, EC 3.6.1.-). Catalysed by nucleoside triphosphate pyrophosphatase: yhdE.
- CTP => CMP. CTP + H2O <=> CMP + Diphosphate (R00515, EC 3.6.1.-). Catalysed by nucleoside triphosphate pyrophosphatase: yhdE.
- Cytosine <=> Cytidine. Cytidine + Orthophosphate <=> Cytosine + alpha-D-Ribose 1-phosphate (R02296, EC 2.4.2.2). Catalysed by purine/pyrimidine-nucleoside phosphorylase: UC8_09200.
- CMP => Cytidine. CMP + H2O <=> Cytidine + Orthophosphate (R00511, EC 3.1.3.5). Catalysed by 5'-nucleotidase: nagD; 5'/3'-nucleotidase: surE_2, surE_1.
- CMP <=> CDP. ATP + CMP <=> ADP + CDP (R00512, EC 2.7.4.25). Catalysed by CMP/dCMP kinase: cmk (UC8_43760).
- dCMP => Deoxycytidine. dCMP + H2O <=> Deoxycytidine + Orthophosphate (R01664, EC 3.1.3.5). Catalysed by 5'-nucleotidase: nagD; 5'/3'-nucleotidase: surE_2, surE_1.
- dCMP <=> dCDP. ATP + dCMP <=> ADP + dCDP (R01665, EC 2.7.4.25). Catalysed by CMP/dCMP kinase: cmk.
- 2'-Deoxy-5-hydroxymethylcytidine-5'-diphosphate => 2'-Deoxy-5-hydroxymethylcytidine-5'-triphosphate. 2'-Deoxy-5-hydroxymethylcytidine-5'-diphosphate + ATP <=> 2'-Deoxy-5-hydroxymethylcytidine-5'-triphosphate + ADP (R00139, EC 2.7.4.6). Catalysed by nucleoside-diphosphate kinase: ndk.
- Deoxycytidine => Deoxyuridine. Deoxycytidine + H2O <=> Deoxyuridine + Ammonia (R02485, EC 3.5.4.5). Catalysed by cytidine deaminase: cdd (UC8_05000).
- dCTP => dUTP. dCTP + H2O <=> dUTP + Ammonia (R02325, EC 3.5.4.13). Catalysed by dCTP deaminase: dcd (UC8_09540).
- Cytidine => Uridine. Cytidine + H2O <=> Uridine + Ammonia (R01878, EC 3.5.4.5). Catalysed by cytidine deaminase: cdd.
- P1,P4-Bis(5'-uridyl) tetraphosphate => UTP. P1,P4-Bis(5'-uridyl) tetraphosphate + H2O <=> UTP + UMP (R00969, EC 3.6.1.17). Catalysed by bis(5'-nucleosidyl)-tetraphosphatase: mutT4 (UC8_49690).
- 2',3'-Cyclic UMP => 3'-UMP. 2',3'-Cyclic UMP + H2O <=> 3'-UMP (R03538, EC 3.1.4.16). Catalysed by 2',3'-cyclic-nucleotide 2'-phosphodiesterase: UC8_09920.
- 3'-UMP => Uridine. 3'-UMP + H2O <=> Uridine + Orthophosphate (R01877, EC 3.1.3.6). Catalysed by 5'/3'-nucleotidase: surE_2, surE_1.
- 2',3'-Cyclic CMP => 3'-CMP. 2',3'-Cyclic CMP + H2O <=> 3'-CMP (R03929, EC 3.1.4.16). Catalysed by 2',3'-cyclic-nucleotide 2'-phosphodiesterase: UC8_09920.
- 3'-CMP => Cytidine. 3'-CMP + H2O <=> Cytidine + Orthophosphate (R02370, EC 3.1.3.6). Catalysed by 5'/3'-nucleotidase: surE_2, surE_1.

[Modules complete in this genome]
- Pyrimidine ribonucleotide biosynthesis, UMP => UDP/UTP,CDP/CTP (M00052)
